Hydrogen sulfide biosynthesis in Siminovitchia fortis

Class: Sulfur metabolism. Proteins placed by automatic annotation (unreviewed entries).

Sub-pathway: sulfite from sulfate
Step 1 of 3: sulfate adenylyltransferase (EC 2.7.7.4). Genes: sat (D4N35_006700, A0A443IWL6), sat (D4N35_001665, A0A443J3Y5)
  sulfate + ATP + H(+) = adenosine 5'-phosphosulfate + diphosphate [RHEA:18133]
Step 2 of 3: adenylyl-sulfate kinase (EC 2.7.1.25). Genes: cysC (D4N35_006710, A0A443IWX0), cysC (D4N35_001660, A0A443J476)
  adenosine 5'-phosphosulfate + ATP = 3'-phosphoadenylyl sulfate + ADP + H(+) [RHEA:24152]

Sub-pathway: hydrogen sulfide from sulfite (NADPH route)
Step 1 of 1: assimilatory sulfite reductase (NADPH) (EC 1.8.1.2). Genes: cysI (D4N35_006670, A0A451GBU0)
  hydrogen sulfide + 3 NADP(+) + 3 H2O = sulfite + 3 NADPH + 4 H(+) [RHEA:13801]
